Histidine metabolism - Qipengyuania flava
KEGG pathway efv00340
Organism: Qipengyuania flava (Prokaryotes > Bacteria > Alphaproteobacteria > Qipengyuania)
The steps and any description are KEGG's general ones. This genome's genes are matched to them by orthology.
Class: Metabolism > Amino acid metabolism

Histidine biosynthesis, PRPP => histidine (module M00026, complete in this genome):
Step 1: 5-Phospho-alpha-D-ribose 1-diphosphate <=> 1-(5-Phospho-D-ribosyl)-ATP. 1-(5-Phospho-D-ribosyl)-ATP + Diphosphate <=> ATP + 5-Phospho-alpha-D-ribose 1-diphosphate (R01071, EC 2.4.2.17). Catalysed by ATP phosphoribosyltransferase: CHH26_11445; ATP phosphoribosyltransferase regulatory subunit: CHH26_12135.
Step 2: 1-(5-Phospho-D-ribosyl)-ATP => Phosphoribosyl-AMP. 1-(5-Phospho-D-ribosyl)-ATP + H2O <=> Phosphoribosyl-AMP + Diphosphate (R04035, EC 3.6.1.31). Catalysed by phosphoribosyl-ATP pyrophosphohydrolase: CHH26_03120.
Step 3: Phosphoribosyl-AMP => 5-(5-Phospho-D-ribosylaminoformimino)-1-(5-phosphoribosyl)-imidazole-4-carboxamide. Phosphoribosyl-AMP + H2O <=> 5-(5-Phospho-D-ribosylaminoformimino)-1-(5-phosphoribosyl)-imidazole-4-carboxamide (R04037, EC 3.5.4.19). Catalysed by phosphoribosyl-AMP cyclohydrolase: CHH26_08505.
Step 4: 5-(5-Phospho-D-ribosylaminoformimino)-1-(5-phosphoribosyl)-imidazole-4-carboxamide <=> N-(5'-Phospho-D-1'-ribulosylformimino)-5-amino-1-(5''-phospho-D-ribosyl)-4-imidazolecarboxamide (R04640, EC 5.3.1.16). Catalysed by phosphoribosylformimino-5-aminoimidazole carboxamide ribotide isomerase: hisA (CHH26_03110).
Step 5: N-(5'-Phospho-D-1'-ribulosylformimino)-5-amino-1-(5''-phospho-D-ribosyl)-4-imidazolecarboxamide => D-erythro-1-(Imidazol-4-yl)glycerol 3-phosphate. N-(5'-Phospho-D-1'-ribulosylformimino)-5-amino-1-(5''-phospho-D-ribosyl)-4-imidazolecarboxamide + L-Glutamine <=> D-erythro-1-(Imidazol-4-yl)glycerol 3-phosphate + 1-(5'-Phosphoribosyl)-5-amino-4-imidazolecarboxamide + L-Glutamate (R04558, EC 4.3.2.10). Catalysed by imidazole glycerol-phosphate synthase subunit HisF: CHH26_03115; imidazole glycerol-phosphate synthase subunit HisH: hisH (CHH26_03105).
Step 6: D-erythro-1-(Imidazol-4-yl)glycerol 3-phosphate => 3-(Imidazol-4-yl)-2-oxopropyl phosphate. D-erythro-1-(Imidazol-4-yl)glycerol 3-phosphate <=> 3-(Imidazol-4-yl)-2-oxopropyl phosphate + H2O (R03457, EC 4.2.1.19). Catalysed by imidazoleglycerol-phosphate dehydratase: CHH26_03100.
Step 7: 3-(Imidazol-4-yl)-2-oxopropyl phosphate <=> L-Histidinol phosphate. L-Histidinol phosphate + 2-Oxoglutarate <=> 3-(Imidazol-4-yl)-2-oxopropyl phosphate + L-Glutamate (R03243, EC 2.6.1.9). Catalysed by histidinol-phosphate aminotransferase: CHH26_15130.
Step 8: L-Histidinol phosphate => L-Histidinol. L-Histidinol phosphate + H2O <=> L-Histidinol + Orthophosphate (R03013, EC 3.1.3.15). Catalysed by histidinol-phosphatase: CHH26_01670.
Step 9: L-Histidinol => L-Histidinal. L-Histidinol + NAD+ <=> L-Histidinal + NADH + H+ (R03012, EC 1.1.1.23). Catalysed by histidinol dehydrogenase: hisD (CHH26_11450).
Step 10: L-Histidinal => L-Histidine. L-Histidinal + H2O + NAD+ <=> L-Histidine + NADH + H+ (R01163, EC 1.1.1.23). Catalysed by histidinol dehydrogenase: hisD.

Further reactions:
  L-Histidine => Hercynine. L-Histidine + 3 S-Adenosyl-L-methionine + H+ <=> Hercynine + 3 S-Adenosyl-L-homocysteine (R01169, EC 2.1.1.44). Catalysed by L-histidine Nalpha-methyltransferase: egtD (CHH26_05895).
  Imidazole-4-acetaldehyde => Imidazole-4-acetate. Imidazole-4-acetaldehyde + NAD+ + H2O <=> Imidazole-4-acetate + NADH + H+ (R04065, EC 1.2.1.3). Catalysed by aldehyde dehydrogenase (NAD+): CHH26_14825.

Modules complete in this genome:
  Histidine biosynthesis, PRPP => histidine (M00026)
